Organism: Bos taurus

Receptors in cell-cell communication lists:
ADGRG6: listed by ConnectomeDB2025; inferred from the human pair; PMID 25695270
DAG1 (Dystroglycan 1): listed by ConnectomeDB2025; inferred from the human pair; PMID 16709410, 27526028
ITGA2 (Integrin alpha-2 (Fragment)): listed by ConnectomeDB2025; inferred from the human pair; PMID 9361014
ITGA7: listed by ConnectomeDB2025; inferred from the human pair; PMID 11278916, 16413178
ITGB1 (Integrin beta-1): listed by ConnectomeDB2025; inferred from the human pair; PMID 11278916, 16413178
ITGB4: listed by ConnectomeDB2025; inferred from the human pair; PMID 7721947
RPSA (Small ribosomal subunit protein uS2): listed by ConnectomeDB2025; inferred from the human pair; PMID 2970671

Ligand: LAMA2